Propanoate metabolism in Clostridium stercorarium subsp leptospartum DSM 9219
Subsystem of AGORA2 Clostridium stercorarium subsp leptospartum DSM 9219, a genome-scale metabolic model of Clostridium stercorarium subsp leptospartum DSM 9219, version 2.01. It holds 3 reactions and 6 genes.

1. Acetoacetyl Coenzyme A:Acetate Coa-Transferase (AACOAT), EC 6.2.1.16
   Acetoacetate + ATP + CoA => Acetoacetyl-CoA + AMP + Diphosphate  (cytosol)
   Genes: (CSTERLE_RS05010 or CSTERLE_RS08025 or CSTERLE_RS02875 or CSTERLE_RS08055) and unknown gene
   Rhea 16120; KEGG R01357; MetaNetX MNXR95136

2. Phosphate acetyltransferase (PTA2), EC 2.3.1.8
   phosphate + Propanoyl-CoA => CoA + Propanoyl phosphate  (cytosol)
   Genes: CSTERLE_RS06105
   MetaNetX MNXR4501

3. Propionate kinase (PPAKr), EC 2.7.2.1
   ADP + Propanoyl phosphate <=> ATP + Propionate  (cytosol)
   Genes: CSTERLE_RS06110
   MetaNetX MNXR4375